Folate biosynthesis in Thermodesulfovibrio yellowstonii DSM 11347

Genome GCF_000020985.1 (Other_Bacteria); 6 of 9 orthologous groups present.

- FolE, GTP cyclohydrolase I (COG0302; EC 3.5.4.16): THEYE_RS03345 (WP_012545785.1, 188 aa)
- NIF3, GTP cyclohydrolase II (COG0327; EC 3.5.4.16): THEYE_RS05100 (WP_012545019.1, 318 aa)
- PhoA, Alkaline phosphatase (COG1785; EC 3.1.3.1): THEYE_RS08805 (WP_012545801.1, 516 aa)
- FolK, 7,8-dihydro-6-hydroxymethylpterin-pyrophosphokinase (COG0801; EC 2.7.6.3): THEYE_RS05040 (WP_012545434.1, 150 aa)
- FolP, Dihydropteroate synthase (COG0294; EC 2.5.1.15): THEYE_RS03115 (WP_012545277.1, 278 aa)
- FolC, Folylpolyglutamate synthase/Dihydrofolate synthase (COG0285; EC 6.3.2.12;EC 6.3.2.17): THEYE_RS02775 (WP_164924820.1, 434 aa)
Not found in this genome: FolE2 (COG1469), FolB (COG1539), FolA (COG0262)
